FMN biosynthesis in Plasmodium cynomolgi strain B

Class: Cofactor biosynthesis. Proteins placed by automatic annotation (unreviewed entries).

Other members. Genes: PCYB_112150 (K6UUR7)
